# Lhx6
Organism: Mus musculus (translated from human by orthology)
Identifier: Q9R1R0
Protein name: LIM/homeobox protein Lhx6

Regulation collected from pathway and interaction resources:
1. Ar (Androgen receptor) regulates transcription of Lhx6 [HTRIdb; PMID 20610535]
2. Pitx2 (Pituitary homeobox 2) induces transcription of Lhx6 [ExTRI, TRRUST, DoRothEA confidence D; PMID 23229549]
3. Binding partners, no direction known: Ldb1 [HINT, HuRI, IntAct; PMID 33961781, 25416956]